Organism: Brachypodium distachyon
Source: BrachyCyc Gramene table (computationally predicted pathway/genome database)

Reactions in order:
1. UDP-α-D-glucuronate => UDP-α-D-galacturonate (EC 5.1.3.6)
   enzyme: racemase and epimerase activity, acting on carbohydrates and derivatives, encoded by BRADI4G34430, BRADI3G53830, BRADI1G68040, BRADI3G40930, BRADI1G47000

Genes (5): BRADI4G34430, BRADI3G53830, BRADI1G68040, BRADI3G40930, BRADI1G47000

The pathway described above is: UDP-D-galacturonate biosynthesis I (from UDP-D-glucuronate)

Identifier: PWY-4861
Synonyms: UDP-galacturonic acid biosynthesis; UDP-GalA biosynthesis; UDP-D-galacturonate biosynthesis I (from UDP-D-glucuronate)
Pathway class: UDP-sugar Biosynthesis
Evidence in the reference record: computational

Summary (from the reference record of this pathway):
General Information: Galacturonate (GalA) is a major sugar residue of plant polysaccharides and a minor component of some plant arabinogalactan proteins [PMID 8727785]. GalA is also found in various cell-surface polysaccharides of different Gram-negative and Gram-positive bacteria (for review, see [PMID 15563616]). The incorporation of GalA into those polysaccharides is performed by transfer of the GalA residue from its activated nucleotide-sugar form: UDP-α-D-galacturonate (UDP-GalA). This nucleotide sugar is formed through the conversion of UDP-α-D-glucuronate (UDP-GlcA) to UDP-GalA by a nucleotide-sugar 4-epimerase. For some plants, the UDP-α-D-glucuronate biosynthesis (from myo-inositol) leading to the formation of UDP-GlcA from myo-inositol was shown to be a major source of UDP-GalA. However, myo-inositol is not always a quantitatively important source of carbon for cell wall uronide and pentose units.
